# Sulfur metabolism - Borrelia anserina
KEGG pathway bane00920
Organism: Borrelia anserina (Prokaryotes > Bacteria > Spirochaetota > Borrelia)
Genes are placed on KEGG's reference pathway by orthology. The organism may not use every step.
Class: Metabolism > Energy metabolism

Sulfur is an essential element for life and the metabolism of organic sulfur compounds plays an important role in the global sulfur cycle. Sulfur occurs in various oxidation states ranging from +6 in sulfate to -2 in sulfide (H2S). Sulfate reduction can occur in both an energy consuming assimilatory pathway and an energy producing dissimilatory pathway. The assimilatory pathway, which is found in a wide range of organisms, produces reduced sulfur compounds for the biosynthesis of S-containing amino acids and does not lead to direct excretion of sulfide. In the dissimilatory pathway, which is restricted to obligatory anaerobic bacterial and archaeal lineages, sulfate (or sulfur) is the terminal electron acceptor of the respiratory chain producing large quantities of inorganic sulfide. Both pathways start from the activation of sulfate by reaction with ATP to form adenylyl sulfate (APS). In the assimilatory pathway APS is converted to 3'-phosphoadenylyl sulfate (PAPS) and then reduced to sulfite, and sulfite is further reduced to sulfide by the assimilatory sulfite reductase. In the dissimilatory pathway APS is directly reduced to sulfite, and sulfite is further reduced to sulfide by the dissimilatory sulfite reductase. The capacity for oxidation of sulfur is quite widespread among bacteria and archaea, comprising phototrophs and chemolithoautotrophs. The SOX (sulfur-oxidation) system is a well-known sulfur oxidation pathway and is found in both photosynthetic and non-photosynthetic sulfur-oxidizing bacteria. Green sulfur bacteria and purple sulfur bacteria carry out anoxygenic photosynthesis with reduced sulfur compounds such as sulfide and elemental sulfur, as well as thiosulfate (in some species with the SOX system), as the electron donor for photoautotrophic growth. In some chemolithoautotrophic sulfur oxidizers (such as Thiobacillus denitrificans), it has been suggested that dissimilatory sulfur reduction enzymes operate in the reverse direction, forming a sulfur oxidation pathway from sulfite to APS and then to sulfate.

Reactions:
  3'-Phosphoadenylyl sulfate => Adenylyl sulfate. 3'-Phosphoadenylyl sulfate + H2O <=> Adenylyl sulfate + Orthophosphate (R00508, EC 3.1.3.7). Catalysed by bifunctional oligoribonuclease and PAP phosphatase NrnA: N187_03045.
  Thiosulfate => Sulfite. Thiosulfate + Cyanide ion <=> Sulfite + Thiocyanate (R01931, EC 2.8.1.1). Catalysed by thiosulfate sulfurtransferase: N187_00075.
  Sulfur => Hydrogen sulfide. Hydrogen sulfide + NAD+ <=> Sulfur + NADH + H+ (R10419, EC 1.8.1.18). Catalysed by CoA-dependent NAD(P)H sulfur oxidoreductase: N187_03600.
  Sulfur => Hydrogen sulfide. Hydrogen sulfide + NADP+ <=> Sulfur + NADPH + H+ (R10438, EC 1.8.1.18). Catalysed by CoA-dependent NAD(P)H sulfur oxidoreductase: N187_03600.

Modules complete in this genome:
  Sulfur reduction, sulfur => sulfide (M00986)
